DNA replication in Rubrivivax rivuli

Class: Genetic information processing. Proteins placed by automatic annotation (unreviewed entries).

Member: ribonucleoside-diphosphate reductase (EC 1.17.4.1). Genes: EOE66_20880 (A0A437R9M4)
  a 2'-deoxyribonucleoside 5'-diphosphate + [thioredoxin]-disulfide + H2O = a ribonucleoside 5'-diphosphate + [thioredoxin]-dithiol [RHEA:23252]
Other members. Genes: EOE66_20885 (A0A437R9K3)
